EMBL GEMs Planococcus kocurii ATCC 43650: Oxidative Phosphorylation
Organism: Planococcus kocurii ATCC 43650
7 reactions and 11 genes.
The model file names no subsystems; reactions are grouped by the subsystem or pathway that their identifiers have in BiGG, VMH, KEGG or MetaCyc, so a group may be only a fragment of its pathway.

1. Glucose dehydrogenase (ubiquinone-8 as acceptor) (periplasm)
   Ubiquinone-8 [cytosol] + D-Glucose [periplasm] + H2O [periplasm] → Ubiquinol-8 [cytosol] + D-Gluconate [periplasm] + H+ [periplasm]
   Genes: WP_058386248.1

2. NADH dehydrogenase (menaquinone-8 & 0 protons)
   H+ + Menaquinone 8 + NADH → Menaquinol 8 + NAD+  (cytosol)
   Genes: WP_058385386.1

3. NADH dehydrogenase (ubiquinone-8 )
   H+ + NADH + Ubiquinone-8 → NAD+ + Ubiquinol-8  (cytosol)
   Genes: WP_058385386.1

4. NADH dehydrogenase (demethylmenaquinone-8 & 0 protons)
   2-Demethylmenaquinone 8 + H+ + NADH → 2-Demethylmenaquinol 8 + NAD+  (cytosol)
   Genes: WP_058385386.1

5. NADPH Quinone Reductase (Ubiquinone-8)
   H+ + NADPH + Ubiquinone-8 → NADP+ + Ubiquinol-8  (cytosol)
   Genes: WP_058386528.1

6. QRr
   H+ + NADPH + Ubiquinone → NADP+ + Ubiquinol  (cytosol)
   Genes: WP_058385735.1

7. Thioredoxin reductase (NADPH), EC 1.8.1.9
   H+ + NADPH + Oxidized thioredoxin → NADP+ + Reduced thioredoxin  (cytosol)
   Genes: WP_058383980.1 or WP_058385027.1 or WP_058385103.1 or WP_058385775.1 or WP_058385887.1 or WP_058385907.1 or WP_058386504.1

Genes: WP_058386248.1, WP_058385386.1, WP_058386528.1, WP_058385735.1, WP_058383980.1, WP_058385027.1, WP_058385103.1, WP_058385775.1, WP_058385887.1, WP_058385907.1, WP_058386504.1